Protoporphyrin-IX biosynthesis in Methanohalophilus halophilus

Class: Porphyrin-containing compound metabolism. Proteins placed by automatic annotation (unreviewed entries).

Sub-pathway: 5-aminolevulinate from L-glutamyl-tRNA(Glu)
Step 1 of 2: glutamyl-tRNA reductase (EC 1.2.1.70). Genes: hemA (BHR79_06390, A0A1L3Q2R0)
  (S)-4-amino-5-oxopentanoate + tRNA(Glu) + NADP(+) = L-glutamyl-tRNA(Glu) + NADPH + H(+) [RHEA:12344]
Step 2 of 2: glutamate-1-semialdehyde 2,1-aminomutase (EC 5.4.3.8). Genes: hemL (BHR79_06380, A0A1L3Q4V3)
  (S)-4-amino-5-oxopentanoate = 5-aminolevulinate [RHEA:14265]

Sub-pathway: coproporphyrinogen-III from 5-aminolevulinate
Step 1 of 4: porphobilinogen synthase (EC 4.2.1.24). Genes: BHR79_06385 (A0A1L3Q2N9)
  2 5-aminolevulinate = porphobilinogen + 2 H2O + H(+) [RHEA:24064]
